A KEGG organism pathway
Organism: Eubacterium maltosivorans (Prokaryotes > Bacteria > Clostridia > Eubacterium)
Genes are placed on KEGG's reference pathway by orthology. The organism may not use every step.

## Reactions
L-Tyrosine <=> 3-(4-Hydroxyphenyl)pyruvate. L-Tyrosine + 2-Oxoglutarate <=> 3-(4-Hydroxyphenyl)pyruvate + L-Glutamate (R00734, EC 2.6.1.1, 2.6.1.9). Catalysed by aspartate aminotransferase: CPZ25_008170, CPZ25_014140; histidinol-phosphate aminotransferase: hisC (CPZ25_012005).
Prephenate => 3-(4-Hydroxyphenyl)pyruvate. Prephenate + NAD+ <=> 3-(4-Hydroxyphenyl)pyruvate + CO2 + NADH + H+ (R01728, EC 1.3.1.12). Catalysed by prephenate dehydrogenase: CPZ25_013970.

## Compounds on the reference map, across all species
L-Tyrosine; L-Proline; Prephenate; 3-(4-Hydroxyphenyl)pyruvate; Coumermycin A1; Novobiocin; Clorobiocin; 3-Dimethylallyl-4-hydroxyphenylpyruvate; 3-Dimethylallyl-4-hydroxymandelic acid; 3-Dimethylallyl-4-hydroxybenzoate; 3-Dimethylallyl-4-hydroxybenzaldehyde; 3-Dimethylallyl-beta-hydroxy-L-tyrosyl-[pcp]; L-Tyrosyl-[pcp]; beta-Hydroxy-L-tyrosyl-[pcp]; beta-Keto-L-tyrosyl-[pcp]; 2-Hydroxy-beta-keto-L-tyrosyl-[pcp]; 3-Amino-4,7-dihydroxycoumarin; 3-Amino-4,7-dihydroxy-8-chlorocoumarin; L-Prolyl-[pcp]; Chlorobiocic acid; Novclobiocin 105; Novclobiocin 104; Novobiocic acid; Demethyldecarbamoylnovobiocin; Decarbamoylnovobiocin; 3-Methylpyrrole-2,4-dicarboxylic acid; Coumermic acid; Coumermycin D; dTDP-5-dimethyl-L-lyxose; Pyrrole-2-carbonyl-[pcp]; 8-Demethylnovobiocic acid; 5-[[(4,7-Dihydroxy-2-oxo-2H-1-benzopyran-3-yl)amino]carbonyl]-4-methyl-1H-pyrrole-3-carboxylate

Name of this pathway: Novobiocin biosynthesis - Eubacterium maltosivorans
KEGG pathway emt00401
Class: Metabolism > Biosynthesis of other secondary metabolites

## Drugs
Coumermycin (USAN)

## Related pathways
Arginine and proline metabolism; Phenylalanine, tyrosine and tryptophan biosynthesis; Polyketide sugar unit biosynthesis
